Organism: Mus musculus (translated from human by orthology)
Modification: phosphorylation
Evidence: text mining, prediction, high-throughput screens or automatic expansion of pathway diagrams; not curated as such by hand; the effect may be indirect

Proteins and sites reported downstream:
1. Etv1: Ser191 [RLIMS-P; PMID 10982847]
2. Gsk3b: Tyr216 [REACH; PMID 29504933]
3. Pkm: Ser37 [REACH; PMID 27249540]
4. Rela: Ser276 [REACH; PMID 20816209]
5. Stat3: Tyr704 [REACH; PMID 25088002, 27242532]; Tyr705 [REACH; PMID 25088002, 27242532]

Upstream protein: Ep300
Protein name: Histone acetyltransferase p300